L-proline biosynthesis in Ornatilinea apprima

Class: Amino-acid biosynthesis. Proteins placed by automatic annotation (unreviewed entries).

Sub-pathway: L-glutamate 5-semialdehyde from L-glutamate
Step 1 of 2: glutamate 5-kinase (EC 2.7.2.11). Genes: proB (ADN00_00410, A0A0P6XMG2)
  L-glutamate + ATP = L-glutamyl 5-phosphate + ADP [RHEA:14877]
Step 2 of 2: glutamate-5-semialdehyde dehydrogenase (EC 1.2.1.41). Genes: proA (ADN00_00415, A0A0P6XDR7)
  L-glutamate 5-semialdehyde + phosphate + NADP(+) = L-glutamyl 5-phosphate + NADPH + H(+) [RHEA:19541]

Sub-pathway: L-proline from L-glutamate 5-semialdehyde
Step 1 of 1: pyrroline-5-carboxylate reductase (EC 1.5.1.2). Genes: proC (ADN00_07235, A0A0P6XXZ6)
  L-proline + NADP(+) = (S)-1-pyrroline-5-carboxylate + NADPH + 2 H(+) [RHEA:14109]
  L-proline + NAD(+) = (S)-1-pyrroline-5-carboxylate + NADH + 2 H(+) [RHEA:14105]

Not placed at a step:
Other members. Genes: rocD (ADN00_15025, A0A0N8GLP8)
